L-valine degradation in Fusarium longipes

Class: Amino-acid degradation. Proteins placed by automatic annotation (unreviewed entries).

Member: 3-hydroxyisobutyrate dehydrogenase (EC 1.1.1.31). Genes: FLONG3_10435 (A0A395RPN2)
  3-hydroxy-2-methylpropanoate + NAD(+) = 2-methyl-3-oxopropanoate + NADH + H(+) [RHEA:17681]
